Prostaglandin biosynthesis in Gracilariopsis chorda

Class: Lipid metabolism. Proteins placed by automatic annotation (unreviewed entries).

Member: prostaglandin-E synthase (EC 5.3.99.3). Genes: BWQ96_00335 (A0A2V3J6Y8)
  prostaglandin H2 = prostaglandin E2 [RHEA:12893]
  prostaglandin H2 = (12S)-hydroxy-(5Z,8E,10E)-heptadecatrienoate + malonaldehyde [RHEA:48644]
